EMBL GEMs Alicyclobacillus kakegawensis NBRC 103104: Murein Recycling
Organism: Alicyclobacillus kakegawensis NBRC 103104
9 reactions and 6 genes.
The model file names no subsystems; reactions are grouped by the subsystem or pathway that their identifiers have in BiGG, VMH, KEGG or MetaCyc, so a group may be only a fragment of its pathway.

1. L-alanyl-gamma-L-glutamate peptidase (LALGP), EC 3.4.13.18
   L-alanine-L-glutamate + H2O => L-Alanine + L-Glutamate  (cytosol)
   Genes: WP_083521052.1

2. Murein D,D-endopeptidase (murein4px4px4p) (periplasm) (MDDEP4pp)
   H2O + Three disacharide linked murein units (tetrapeptide crosslinked tetrapeptide (A2pm->D-ala) & tetrapeptide corsslinked tetrapeptide (A2pm->D-ala)) (middle of chain) => Three disacharide linked murein units (tetrapeptide crosslinked tetrapeptide (A2pm->D-ala), one uncrosslinked tetrapaptide) (middle of chain)  (periplasm)

3. Murein lytic transglycosylase (murein4px4p4p) (periplasm) (MLTGY4pp)
   Three disacharide linked murein units (tetrapeptide crosslinked tetrapeptide (A2pm->D-ala), one uncrosslinked tetrapaptide) (middle of chain) => N-Acetyl-D-glucosamine(anhydrous)N-Acetylmuramyl-tetrapeptide + Two disacharide linked murein units, tetrapeptide corsslinked tetrapeptide (A2pm->D-ala) (middle of chain)  (periplasm)
   Genes: WP_067932144.1 or WP_067936135.1 or WP_083520791.1

4. N-Acetyl-D-glucosamine(anhydrous)N-Acetylmuramyl-tetrapeptide L,D-carboxypeptidase (periplasmic) (AGM4PCPpp)
   N-Acetyl-D-glucosamine(anhydrous)N-Acetylmuramyl-tetrapeptide + H2O => D-Alanine + N-Acetyl-D-glucosamine(anhydrous)N-Acetylmuramyl-tripeptide  (periplasm)

5. N-Acetyl-D-glucosamine(anhydrous)N-Acetylmuramyl-tripeptide amidase (periplasm) (AGM3PApp)
   N-Acetyl-D-glucosamine(anhydrous)N-Acetylmuramyl-tripeptide + H2O => L-alanine-D-glutamate-meso-2,6-diaminoheptanedioate + N-Acetyl-D-glucosamine(anhydrous)N-Acetylmuramic acid  (periplasm)
   Genes: WP_067933316.1

6. Murein D,D-endopeptidase (murein4px4p) (periplasm) (MDDEP1pp)
   H2O + Two disacharide linked murein units, tetrapeptide corsslinked tetrapeptide (A2pm->D-ala) (middle of chain) => Two linked disacharide tetrapeptide murein units (uncrosslinked, middle of chain)  (periplasm)

7. Murein lytic transglycosylase (murein4p4p) (periplasm) (MLTGY1pp)
   Two linked disacharide tetrapeptide murein units (uncrosslinked, middle of chain) => 2 N-Acetyl-D-glucosamine(anhydrous)N-Acetylmuramyl-tetrapeptide  (periplasm)
   Genes: WP_067932144.1 or WP_067936135.1 or WP_083520791.1

8. Murein L,D-endopeptidase (murein5px3p) (periplasm) (MLDEP2pp)
   H2O + Two disacharide linked murein units, pentapeptide corsslinked tripeptide (A2pm->A2pm) (middle of chain) => Two linked disacharide pentapeptide and tripeptide murein units (uncrosslinked, middle of chain)  (periplasm)
   Genes: WP_083520935.1

9. Murein lytic transglycosylase (murein4p3p) (periplasm) (MLTGY2pp)
   Two linked disacharide tetrapeptide and tripeptide murein units (uncrosslinked, middle of chain) => N-Acetyl-D-glucosamine(anhydrous)N-Acetylmuramyl-tripeptide + N-Acetyl-D-glucosamine(anhydrous)N-Acetylmuramyl-tetrapeptide  (periplasm)
   Genes: WP_067932144.1 or WP_067936135.1 or WP_083520791.1